# Pentose and glucuronate interconversions - Janthinobacterium rivuli
KEGG pathway jri00040
Organism: Janthinobacterium rivuli (Prokaryotes > Bacteria > Betaproteobacteria > Janthinobacterium)
Genes are placed on KEGG's reference pathway by orthology. The organism may not use every step.
Class: Metabolism > Carbohydrate metabolism

Reactions:
  UDP-glucose <=> UDP-glucuronate. UDP-glucose + H2O + 2 NAD+ <=> UDP-glucuronate + 2 NADH + 2 H+ (R00286, EC 1.1.1.22). Catalysed by UDPglucose 6-dehydrogenase: P9875_08150.
  Xylitol <=> D-Xylulose. Xylitol + NAD+ <=> D-Xylulose + NADH + H+ (R01896, EC 1.1.1.9). Catalysed by D-xylulose reductase: P9875_24765.
  D-Xylulose <=> D-Xylulose 5-phosphate. ATP + D-Xylulose <=> ADP + D-Xylulose 5-phosphate (R01639, EC 2.7.1.17). Catalysed by xylulokinase: xylB (P9875_16555), xylB (P9875_24750).
  D-Glucose 1-phosphate => UDP-glucose. UTP + D-Glucose 1-phosphate <=> Diphosphate + UDP-glucose (R00289, EC 2.7.7.9). Catalysed by UTP--glucose-1-phosphate uridylyltransferase: galU (P9875_13870); UTP---glucose-1-phosphate uridylyltransferase: P9875_08620.
  D-Tagaturonate => D-Altronate. D-Altronate + NAD+ <=> D-Tagaturonate + NADH + H+ (R02555, EC 1.1.1.58). Catalysed by tagaturonate reductase: P9875_07680.
  D-Xylose => D-Xylonolactone. D-Xylose + NAD+ <=> D-Xylonolactone + NADH + H+ (R01429, EC 1.1.1.175). Catalysed by D-xylose 1-dehydrogenase: P9875_01725, P9875_02235.
  D-Xylonate <=> 2-Dehydro-3-deoxy-D-xylonate. D-Xylonate <=> 2-Dehydro-3-deoxy-D-xylonate + H2O (R02429, EC 4.2.1.82). Catalysed by xylonate dehydratase: P9875_01730.
  2,5-Dioxopentanoate => 2-Oxoglutarate. 2,5-Dioxopentanoate + NADP+ + H2O <=> 2-Oxoglutarate + NADPH + H+ (R00264, EC 1.2.1.26). Catalysed by 2,5-dioxopentanoate dehydrogenase: P9875_02230.
  D-Ribulose 5-phosphate <=> D-Xylulose 5-phosphate (R01529, EC 5.1.3.1). Catalysed by ribulose-phosphate 3-epimerase: rpe (P9875_04530).
  D-Ribulose <=> D-Ribulose 5-phosphate. ATP + D-Ribulose <=> ADP + D-Ribulose 5-phosphate (R01526, EC 2.7.1.16). Catalysed by ribulokinase: P9875_26110.
  L-Ribulose <=> L-Ribulose 5-phosphate. ATP + L-Ribulose <=> ADP + L-Ribulose 5-phosphate (R02439, EC 2.7.1.16). Catalysed by ribulokinase: P9875_26110.
